Styrene degradation - Tenacibaculum mesophilum
KEGG pathway tmp00643
Organism: Tenacibaculum mesophilum (Prokaryotes > Bacteria > Bacteroidota > Tenacibaculum)
Projected from a reference pathway through KEGG orthologs, so not all of it need apply to this organism.
Only part of this genome's gene assignments is listed here.
Class: Metabolism > Xenobiotics biodegradation and metabolism

[Reactions]
- Homogentisate => 4-Maleylacetoacetate. Homogentisate + Oxygen <=> 4-Maleylacetoacetate (R02519, EC 1.13.11.5). Catalysed by homogentisate 1,2-dioxygenase: F9Y86_08360.
- 4-Fumarylacetoacetate => Fumarate + Acetoacetate. Acetoacetate + Fumarate <=> 4-Fumarylacetoacetate + H2O (R01364, EC 3.7.1.2). Catalysed by fumarylacetoacetase: fahA (F9Y86_00300).
- Acrylamide => Acrylic acid. Acrylic acid + Ammonia <=> Acrylamide + H2O (R05551, EC 3.5.1.4). Catalysed by amidase: F9Y86_02800.
- 2-Phenylacetamide => Phenylacetic acid. 2-Phenylacetamide + H2O <=> Phenylacetic acid + Ammonia (R02540, EC 3.5.1.4). Catalysed by amidase: F9Y86_02800.
